Organism: Selaginella moellendorffii
Source: MapMan bin assignment (PLAZA 5.0)

Genes assigned to this bin (2):
- SMO115G0231
- SMO166G0054

MapMan bin: Multi-process regulation > Programmed Cell Death (PCD) system > vacuole-mediated cell death > metacaspase-like regulator (MCP2)
Identifier: 27.2.4.3
Parent bin: Multi-process regulation > Programmed Cell Death (PCD) system > vacuole-mediated cell death
